chlorophyll a biosynthesis II in Chlorella ohadii
Subsystem of Chlorella Ohadii GEM (fayazsoleymani/c_ohadii_GEM), a genome-scale metabolic model of Chlorella ohadii. It holds 4 reactions and 3 genes.
The model file names no subsystems; reactions are grouped by the subsystem or pathway that their identifiers have in BiGG, VMH, KEGG or MetaCyc, so a group may be only a fragment of its pathway.

reaction | equation | compartment | EC | gene rule | PMID
dihydrogeranylgeranyl-chlorophyll a reductase | dihydrogeranylgeranyl chlorophyll a + H+ + NADPH -> tetrahydrogeranylgeranyl chlorophyll a + NADP+ | chloroplast | - | KAI7845337.1 | -
tetrahydrogeranylgeranyl-chlorophyll a reductase | tetrahydrogeranylgeranyl chlorophyll a + H+ + NADPH -> chlorophyll a + NADP+ | chloroplast | - | KAI7845337.1 | -
4-deoxy-beta-D-gluc-4-enuronosyl-(1,4)-N-acetyl-D-galactosamine hydrolase | 4-deoxy-beta-D-gluc-4-enuronosyl-(1,4)-N-acetyl-D-galactosamine + H2O -> 4-deoxy-L-threo-hex-4-enopyranuronate + N-acetyl-D-galactosamine | cytoplasm | - | KAI7836843.1 | -
selenocysteine synthase;O-phosphoseryl-tRNA:selenocysteinyl-tRNA synthase | O-phospho-L-seryl-tRNASecs + selenophosphate + H2O -> Charged-SEC-tRNAs + 2 phosphate | cytoplasm | 2.9.1.2 | KAI7840360.1 | -

Genes: KAI7845337.1, KAI7836843.1, KAI7840360.1